A KEGG organism pathway
Organism: Hyaena hyaena (striped hyena) (Eukaryotes > Animals > Mammals > Carnivora)
Derived from the reference map by orthology, which does not show that the pathway is active here.

Interactions and regulation (reference wiring, genes placed by orthology)
  Key: -> activation, -| inhibition, => induced expression, =| repressed expression, --- binding, -+- dissociation, ..> indirect effect, -/- lost interaction, ... state change.
  AMFR -> the complex of UBA52 group (UBA52, RPS27A, UBC, 120245021 [RP-L40e], 120221591 [RP-S27Ae], 120226056 [RP-S27Ae], 120240784 [RP-S27Ae], 120240826 [RP-S27Ae], 120242943 [RP-S27Ae], 120247899 [RP-S27Ae]) + MFN1 group (MFN1, MFN2, RHOT1, RHOT2, FKBP8, TOMM70) (ubiquitination)
  SMURF1/SMURF2 -> the complex of UBA52 group + MFN1 group (ubiquitination)
  TRAF2 -> the complex of UBA52 group + MFN1 group (ubiquitination)
  MARCHF5 -> the complex of UBA52 group + MFN1 group (ubiquitination)
  AMBRA1 -> PINK1; HUWE1
  PINK1 -> BCL2L1 (phosphorylation)
  BCL2L1 -| PGAM5
  PGAM5 -| FUNDC1 (dephosphorylation)
  FUNDC1 --- GABARAPL1 group (GABARAPL1, GABARAP, GABARAPL2, MAP1LC3C, MAP1LC3B, MAP1LC3A, 120241760 [MAP1LC])
  HUWE1 -> the complex of UBA52 group + MFN1 group (ubiquitination)
  the complex of PINK1 + TOMM40/TOMM40L + TOMM70 + TOMM20L/TOMM20 + TOMM7 -> SIAH1/120232913 [SIAH1]; ARIH1; BECN1/120227773 [BECN]
  ARIH1 -> the complex of UBA52 group + MFN1 group (ubiquitination)
  SIAH1/120232913 [SIAH1] -> the complex of UBA52 group + MFN1 group (ubiquitination)
  MUL1 -> the complex of UBA52 group + MFN1 group (ubiquitination)
  TBK1 -> SQSTM1; CALCOCO2; OPTN (phosphorylation)
  CALCOCO2 --- GABARAPL1 group
  SQSTM1 --- GABARAPL1 group
  OPTN --- GABARAPL1 group
  USP15 -| MFN1 group
  MFN1 group --- TAX1BP1; SQSTM1; CALCOCO2; OPTN; NBR1
  TAX1BP1 --- GABARAPL1 group
  NBR1 --- GABARAPL1 group
  USP30 -| MFN1 group
  MFN2 --- OPA1
  CSNK2A2/CSNK2A1/CSNK2B -| FUNDC1 (phosphorylation)
  SRC -| FUNDC1 (phosphorylation)
  ULK1 -> FUNDC1; BNIP3; BNIP3L/120220754 [BNIP3L] (phosphorylation)
  BNIP3L/120220754 [BNIP3L] --- GABARAPL1 group
  BNIP3 --- GABARAPL1 group
  EIF2AK3 phosphorylates EIF2S1
  EIF2S1 -> ATF4
  HRAS group (HRAS, KRAS, NRAS, MRAS, RRAS, RRAS2) -> HIF1A (indirect effect)
  HIF1A => BNIP3; BNIP3L/120220754 [BNIP3L]
  MAPK8/MAPK10/MAPK9 -> JUN (phosphorylation)
  E2F1 => BNIP3
  RELA =| BNIP3
  BCL2L13 --- GABARAPL1 group
  FKBP8 --- GABARAPL1 group
  MUL1 --- GABARAPL1 group
  SAMM50 --- GABARAPL1 group
  PHB2 --- GABARAPL1 group
  NLRX1 --- GABARAPL1 group
  MTX3/MTX2/MTX1 --- GABARAPL1 group
  FOXO3 -> CITED2
  CITED2 =| BNIP3L/120220754 [BNIP3L]
  SP1 => BNIP3L/120220754 [BNIP3L]
  TP53 => BNIP3L/120220754 [BNIP3L]
  RABGEF1 -> RAB5A group (RAB5A, RAB5B, RAB5C, 120239005 [RAB5C])
  the complex of MON1B/MON1A + CCZ1 -> RAB7A/RAB7B
  FIS1 -> TBC1D15/TBC1D17
  TBC1D15/TBC1D17 -> RAB7A/RAB7B

Genes
  HRAS (120223392): GTPase HRas isoform X1 [K02833]
  UBA52 (120229369): ubiquitin-60S ribosomal protein L40 [K02927]
  120245021: ubiquitin-60S ribosomal protein L40-like isoform X1 [K02927]
  120221591: ubiquitin-40S ribosomal protein S27a-like [K02977]
  120226056: ubiquitin-40S ribosomal protein S27a-like [K02977]
  120240784: ubiquitin-like [K02977]
  120240826: ubiquitin-40S ribosomal protein S27a-like [K02977]
  120242943: ubiquitin-40S ribosomal protein S27a-like [K02977]
  RPS27A (120243162): ubiquitin-40S ribosomal protein S27a [K02977]
  120247899: ubiquitin-40S ribosomal protein S27a-like [K02977]
  CSNK2A2 (120232125): casein kinase II subunit alpha' [K03097; EC 2.7.11.1]
  CSNK2A1 (120235394): casein kinase II subunit alpha isoform X1 [K03097; EC 2.7.11.1]
  CSNK2B (120221884): casein kinase II subunit beta isoform X1 [K03115]
  TRAF2 (120226445): TNF receptor-associated factor 2 [K03173; EC 2.3.2.27]
  EIF2S1 (120237420): eukaryotic translation initiation factor 2 subunit 1 [K03237]
  ATF4 (120235229): cyclic AMP-dependent transcription factor ATF-4 [K04374]
  MAPK8 (120232781): mitogen-activated protein kinase 8 isoform X1 [K04440; EC 2.7.11.24]
  MAPK10 (120244180): mitogen-activated protein kinase 10 isoform X1 [K04440; EC 2.7.11.24]
  MAPK9 (120245677): mitogen-activated protein kinase 9 isoform X1 [K04440; EC 2.7.11.24]
  JUN (120236252): transcription factor AP-1 [K04448]
  TP53 (120231386): cellular tumor antigen p53 isoform X1 [K04451]
  120232913: E3 ubiquitin-protein ligase SIAH1-like [K04506; EC 2.3.2.27]
  SIAH1 (120238433): E3 ubiquitin-protein ligase SIAH1 isoform X1 [K04506; EC 2.3.2.27]
  BCL2L1 (120235381): bcl-2-like protein 1 [K04570]
  SMURF1 (120227976): E3 ubiquitin-protein ligase SMURF1 isoform X1 [K04678; EC 2.3.2.26]
  SMURF2 (120234211): E3 ubiquitin-protein ligase SMURF2 [K04678; EC 2.3.2.26]
  SP1 (120247236): transcription factor Sp1 [K04684]
  RELA (120240185): transcription factor p65 [K04735]
  TBK1 (120233179): serine/threonine-protein kinase TBK1 isoform X1 [K05410; EC 2.7.11.10]
  PINK1 (120229775): serine/threonine-protein kinase PINK1, mitochondrial [K05688; EC 2.7.11.1]
  SRC (120228611): proto-oncogene tyrosine-protein kinase Src [K05704; EC 2.7.10.2]
  MFN2 (120226656): mitofusin-2 [K06030; EC 3.6.5.-]
  SAMM50 (120234754): outer membrane protein insertion porin family [K07277]
  KRAS (120223531): GTPase KRas [K07827]
  NRAS (120243068): GTPase NRas [K07828]
  RRAS (120244187): ras-related protein R-Ras [K07829]
  RRAS2 (120244997): ras-related protein R-Ras2 isoform X1 [K07830]
  MRAS (120222404): ras-related protein M-Ras [K07831]
  RHOT1 (120245618): mitochondrial Rho GTPase 1 [K07870; EC 3.6.5.-]
  RHOT2 (120241475): mitochondrial Rho GTPase 2 [K07871; EC 3.6.5.-]
  RAB5A (120222031): ras-related protein Rab-5A [K07887]
  RAB5B (120219965): ras-related protein Rab-5B [K07888]
  120239005: LOW QUALITY PROTEIN: ras-related protein Rab-5C-like [K07889]
  RAB5C (120248450): ras-related protein Rab-5C [K07889]
  RAB7A (120242700): ras-related protein Rab-7a [K07897; EC 3.6.5.2]
  RAB7B (120228953): ras-related protein Rab-7b [K07898]
  HIF1A (120237461): hypoxia-inducible factor 1-alpha [K08268]
  120227773: beclin [K08334]
  BECN1 (120248409): beclin [K08334]
  GABARAPL1 (120224079): gamma-aminobutyric acid receptor-associated protein-like 1 isoform X1 [K08341]
  GABARAP (120231447): gamma-aminobutyric acid receptor-associated protein [K08341]
  GABARAPL2 (120248210): gamma-aminobutyric acid receptor-associated protein-like 2 [K08341]
  UBC (120236092): polyubiquitin-C [K08770]
  EIF2AK3 (120245547): eukaryotic translation initiation factor 2-alpha kinase 3 [K08860; EC 2.7.11.1]
  TFE3 (120221021): transcription factor E3 [K09105]
  FOXO3 (120235194): forkhead box protein O3 [K09408]
  MITF (120230831): microphthalmia-associated transcription factor isoform X1 [K09455]
  FKBP8 (120229293): FK506-binding protein 8 [K09574; EC 5.2.1.8]
  MAP1LC3C (120226585): LOW QUALITY PROTEIN: microtubule-associated proteins 1A/1B light chain 3C [K10435]
  MAP1LC3B (120228326): microtubule-associated proteins 1A/1B light chain 3B [K10435]
  120241760: microtubule-associated proteins 1A/1B light chain 3B-like [K10435]
  MAP1LC3A (120242783): microtubule-associated proteins 1A/1B light chain 3A [K10435]
  HUWE1 (120222966): E3 ubiquitin-protein ligase HUWE1 isoform X1 [K10592; EC 2.3.2.26]
  AMFR (120232145): E3 ubiquitin-protein ligase AMFR [K10636; EC 2.3.2.36]
  MARCHF5 (120230574): E3 ubiquitin-protein ligase MARCHF5 [K10660; EC 2.3.2.27]
  TOMM40 (120240856): mitochondrial import receptor subunit TOM40 [K11518]
  TOMM40L (120241377): mitochondrial import receptor subunit TOM40 [K11518]
  USP8 (120235004): ubiquitin carboxyl-terminal hydrolase 8 isoform X1 [K11839; EC 3.4.19.12]
  USP30 (120233518): ubiquitin carboxyl-terminal hydrolase 30 isoform X1 [K11851; EC 3.4.19.12]
  ARIH1 (120235490): E3 ubiquitin-protein ligase ARIH1 [K11968; EC 2.3.2.31]
  NLRX1 (120230038): NLR family member X1 isoform X1 [K12653]
  VCP (120221298): transitional endoplasmic reticulum ATPase [K13525]
  SQSTM1 (120245681): sequestosome-1 isoform X1 [K14381]
  BNIP3 (120245372): BCL2/adenovirus E1B 19 kDa protein-interacting protein 3 [K15464]
  120220754: BCL2/adenovirus E1B 19 kDa protein-interacting protein 3-like [K15465]
  BNIP3L (120244091): BCL2/adenovirus E1B 19 kDa protein-interacting protein 3-like [K15465]
  BCL2L13 (120243765): Bcl-2-like protein 13 [K15485]
  TFEB (120238739): transcription factor EB [K15590]
  PGAM5 (120224530): serine/threonine-protein phosphatase PGAM5 [K15637; EC 3.1.3.16]
  MUL1 (120229808): mitochondrial ubiquitin ligase activator of NFKB 1 [K15688; EC 2.3.2.27]
  OPA1 (120230648): optic atrophy protein 1 [K17079; EC 3.6.5.5]
  PHB2 (120220460): prohibitin-2 [K17081]
  E2F1 (120242807): transcription factor E2F1 [K17454]
  TOMM70 (120245094): mitochondrial import receptor subunit TOM70 [K17768]
  TOMM20L (120221341): mitochondrial import receptor subunit TOM20 [K17770]
  TOMM20 (120241811): mitochondrial import receptor subunit TOM20 [K17770]
  TOMM7 (120224282): mitochondrial import receptor subunit TOM7 [K17771]
  MTX3 (120242024): metaxin [K17776]
  MTX2 (120243886): metaxin [K17776]
  MTX1 (120244688): metaxin [K17776]
  ATG9B (120230928): autophagy-related protein 9 [K17907]
  ATG9A (120232434): autophagy-related protein 9 [K17907]
  FIS1 (120239296): mitochondrial fission 1 protein [K17969]
  AMBRA1 (120228409): activating molecule in BECN1-regulated autophagy protein 1 [K17985]
  FUNDC1 (120245051): FUN14 domain-containing protein 1 [K17986]
  NBR1 (120226087): next to BRCA1 gene 1 protein [K17987]
  TBC1D17 (120240439): TBC1 domain family member 17 [K19945]
  OPTN (120236931): optineurin [K19946]
  RABGEF1 (120235660): Rab5 GDP/GTP exchange factor [K20131]
  TBC1D15 (120223352): TBC1 domain family member 15 [K20168]
  MON1B (120228543): vacuolar fusion protein MON1 [K20195]
  MON1A (120229400): vacuolar fusion protein MON1 [K20195]
  USP15 (120248058): ubiquitin carboxyl-terminal hydrolase 15 isoform X1 [K21343; EC 3.4.19.12]
  TAX1BP1 (120230285): Tax1-binding protein 1 [K21347]
  CALCOCO2 (120229053): calcium-binding and coiled-coil domain-containing protein 2 [K21348]
  MFN1 (120246681): mitofusin-1 [K21356; EC 3.6.5.-]
  ULK1 (120223258): serine/threonine-protein kinase ULK1 [K21357; EC 2.7.11.1]
  CITED2 (120239378): Cbp/p300-interacting transactivator 2 [K21361]
  CCZ1 (120228026): vacuolar fusion protein CCZ1, animal type [K27045]

Name of this pathway: Mitophagy - animal - Hyaena hyaena (striped hyena)
KEGG pathway hhv04137
Class: Cellular Processes > Transport and catabolism
